L-fucose degradation in Porcincola intestinalis

Class: Carbohydrate degradation. Proteins placed by automatic annotation (unreviewed entries).

Sub-pathway: L-lactaldehyde and glycerone phosphate from L-fucose
Step 1 of 3: L-fucose isomerase (EC 5.3.1.25). Genes: fucI (FYJ35_03480, A0A6L5X189)
  L-fucose = L-fuculose [RHEA:17233]
